Glyoxylate and dicarboxylate metabolism - Asticcacaulis excentricus
KEGG pathway aex00630
Organism: Asticcacaulis excentricus (Prokaryotes > Bacteria > Alphaproteobacteria > Asticcacaulis)
Projected from a reference pathway through KEGG orthologs, so not all of it need apply to this organism.
Class: Metabolism > Carbohydrate metabolism

Glyoxylate cycle (module M00012, complete in this genome):
1. Acetyl-CoA + Oxaloacetate <=> Citrate. Citrate + CoA <=> Acetyl-CoA + H2O + Oxaloacetate (R00351, EC 2.3.3.1, 2.3.3.5). Catalysed by citrate synthase: Astex_2085, Astex_2859; 2-methylcitrate synthase: Astex_1022.
2. Citrate <=> cis-Aconitate. Citrate <=> cis-Aconitate + H2O (R01325, EC 4.2.1.3). Catalysed by aconitate hydratase 2 / 2-methylisocitrate dehydratase: Astex_0448; aconitate hydratase A / 2-methylisocitrate dehydratase: Astex_0445.
3. cis-Aconitate <=> Isocitrate. Isocitrate <=> cis-Aconitate + H2O (R01900, EC 4.2.1.3). Catalysed by aconitate hydratase 2 / 2-methylisocitrate dehydratase: Astex_0448; aconitate hydratase A / 2-methylisocitrate dehydratase: Astex_0445.
4. Isocitrate => Glyoxylate. Isocitrate <=> Succinate + Glyoxylate (R00479, EC 4.1.3.1). Catalysed by isocitrate/methylisocitrate lyase: Astex_0457.
5. Acetyl-CoA + Glyoxylate => (S)-Malate. (S)-Malate + CoA <=> Acetyl-CoA + H2O + Glyoxylate (R00472, EC 2.3.3.9). Catalysed by malate synthase: Astex_1927. Alternatively: L-Malyl-CoA <=> Acetyl-CoA + Glyoxylate (R00473). No gene is listed for this reaction. Then: L-Malyl-CoA + H2O <=> (S)-Malate + CoA (R10612, EC 3.1.2.30). Catalysed by (3S)-malyl-CoA thioesterase: Astex_0375.
6. (S)-Malate <=> Oxaloacetate. (S)-Malate + NAD+ <=> Oxaloacetate + NADH + H+ (R00342, EC 1.1.1.37). Catalysed by malate dehydrogenase: Astex_0205.

Further reactions:
- Acetyl-CoA => Acetoacetyl-CoA. 2 Acetyl-CoA <=> CoA + Acetoacetyl-CoA (R00238, EC 2.3.1.9). Catalysed by acetyl-CoA C-acetyltransferase: Astex_0841, Astex_1020, Astex_1078.
- Acetoacetyl-CoA => (R)-3-Hydroxybutanoyl-CoA. (R)-3-Hydroxybutanoyl-CoA + NADP+ <=> Acetoacetyl-CoA + NADPH + H+ (R01977, EC 1.1.1.36). Catalysed by acetoacetyl-CoA reductase: Astex_0842.
- (R)-3-Hydroxybutanoyl-CoA => Crotonoyl-CoA. (R)-3-Hydroxybutanoyl-CoA <=> Crotonoyl-CoA + H2O (R03027, EC 4.2.1.55). Catalysed by 3-hydroxybutyryl-CoA dehydratase: Astex_3493.
- 2-Phosphoglycolate => Glycolate. 2-Phosphoglycolate + H2O <=> Glycolate + Orthophosphate (R01334, EC 3.1.3.18). Catalysed by phosphoglycolate phosphatase: Astex_1517, Astex_2924, Astex_3146.
- Hydrogen peroxide => Oxygen. 2 Hydrogen peroxide <=> Oxygen + 2 H2O (R00009, EC 1.11.1.6). Catalysed by catalase: Astex_0553, Astex_1090, Astex_1454.
- Glycine => L-Serine. 5,10-Methylenetetrahydrofolate + Glycine + H2O <=> Tetrahydrofolate + L-Serine (R00945, EC 2.1.2.1). Catalysed by glycine hydroxymethyltransferase: Astex_2943.
- Hydroxypyruvate => D-Glycerate. D-Glycerate + NAD+ <=> Hydroxypyruvate + NADH + H+ (R01388, EC 1.1.1.26, 1.1.1.81). Catalysed by glyoxylate reductase: Astex_0779; glyoxylate/hydroxypyruvate reductase: Astex_2551.
- Hydroxypyruvate => D-Glycerate. D-Glycerate + NADP+ <=> Hydroxypyruvate + NADPH + H+ (R01392, EC 1.1.1.79, 1.1.1.81). Catalysed by glyoxylate/hydroxypyruvate reductase: Astex_2551.
- D-Glycerate => 3-Phospho-D-glycerate. ATP + D-Glycerate <=> ADP + 3-Phospho-D-glycerate (R01514, EC 2.7.1.31). Catalysed by D-glycerate 3-kinase: Astex_3564.
- Glycine => Ammonia. Glycine + Tetrahydrofolate + NAD+ <=> 5,10-Methylenetetrahydrofolate + Ammonia + CO2 + NADH + H+ (R01221, EC 1.4.1.27). Catalysed by glycine cleavage system P protein (glycine dehydrogenase): Astex_1561; dihydrolipoyl dehydrogenase: Astex_0242, Astex_2918; glycine cleavage system T protein (aminomethyltransferase): Astex_1563; glycine cleavage system H protein: Astex_1562.
- Glycolate <=> Glyoxylate. Glycolate + NADP+ <=> Glyoxylate + NADPH + H+ (R00465, EC 1.1.1.79). Catalysed by glyoxylate/hydroxypyruvate reductase: Astex_2551.
- Glycolate <=> Glyoxylate. Glycolate + NAD+ <=> Glyoxylate + NADH + H+ (R00717, EC 1.1.1.26). Catalysed by glyoxylate reductase: Astex_0779.
- L-Glutamate => L-Glutamine. ATP + L-Glutamate + Ammonia <=> ADP + Orthophosphate + L-Glutamine (R00253, EC 6.3.1.2). Catalysed by glutamine synthetase: Astex_1015, Astex_1791, Astex_2777.
- Acetate => Acetyl-CoA. ATP + Acetate + CoA <=> AMP + Diphosphate + Acetyl-CoA (R00235, EC 6.2.1.1). Catalysed by acetyl-CoA synthetase: Astex_0750.
- 4-Hydroxy-2-oxoglutarate <=> Pyruvate + Glyoxylate (R00470, EC 4.1.3.42). Catalysed by 2-dehydro-3-deoxyphosphogluconate aldolase / (4S)-4-hydroxy-2-oxoglutarate aldolase: Astex_1950.
- N-Formylderivatives => Formate. N-Formyl-L-glutamate + H2O <=> Formate + L-Glutamate (R00525, EC 3.5.1.68). Catalysed by N-formylglutamate deformylase: Astex_1519.
- N-Formylderivatives => Formate. 10-Formyltetrahydrofolate + H2O <=> Formate + Tetrahydrofolate (R00944, EC 3.5.1.10). Catalysed by formyltetrahydrofolate deformylase: Astex_0181.

Compounds on the reference map, across all species:
Oxygen; CO2; Ammonia; Pyruvate; Acetyl-CoA; L-Glutamate; 2-Oxoglutarate; Hydrogen peroxide; Acetate; Oxaloacetate; Glycine; Succinate; Glyoxylate; L-Aspartate; Formate; L-Glutamine; L-Serine; Succinyl-CoA; Propanoyl-CoA; Glycerone phosphate; Butanoyl-CoA; (S)-Malate; Citrate; Glycolate; Hydroxypyruvate; 3-Phospho-D-glycerate; Oxalate; D-Glycerate; Glycolaldehyde; Isocitrate; Oxalyl-CoA; Acetoacetyl-CoA; cis-Aconitate; meso-Tartaric acid; 2-Phospho-D-glycerate; (S)-Methylmalonyl-CoA; Formyl-CoA; Crotonoyl-CoA; Pentanoyl-CoA; (R,R)-Tartaric acid; Dihydroxyfumarate; 2-Phosphoglycolate; 4-Hydroxy-2-oxoglutarate; 2-Hydroxy-3-oxopropanoate; D-Ribulose 1,5-bisphosphate; (R)-Methylmalonyl-CoA; Ethylene glycol; Mesaconate; 3-Ethylmalate; 3-Oxalomalate; 3-Propylmalate; Formyl phosphate; 2-Hydroxy-3-oxoadipate; 2-Hydroxy-3-oxosuccinate; trans-2,3-Epoxysuccinate; (R)-3-Hydroxybutanoyl-CoA; L-threo-3-Methylaspartate; L-Malyl-CoA; Iminoaspartate; L-erythro-3-Methylmalyl-CoA; 2-Methylfumaryl-CoA; N-Formylderivatives; (2S)-Ethylmalonyl-CoA; (2S)-Methylsuccinyl-CoA; D-erythro-3-Hydroxyaspartate; (2R)-Ethylmalonyl-CoA; D-Ribulose 1-phosphate

Modules complete in this genome:
- Glyoxylate cycle (M00012)
- Glycine cleavage system (M00621)

Related pathways:
- Glycolysis / Gluconeogenesis; Citrate cycle (TCA cycle); Pentose phosphate pathway; Ascorbate and aldarate metabolism; Fatty acid degradation; Purine metabolism; Alanine, aspartate and glutamate metabolism; Glycine, serine and threonine metabolism; Cysteine and methionine metabolism; Pyruvate metabolism; Carbon fixation by Calvin cycle; Vitamin B6 metabolism; Nitrogen metabolism
